A KEGG organism pathway
Organism: Salinisphaera sp. LB1 (Prokaryotes > Bacteria > other Gammaproteobacteria > Salinisphaera)
Genes are placed on KEGG's reference pathway by orthology. The organism may not use every step.

[Reaction sequence 1 (genes listed for only part of it)]
(1) GTP => 2,5-Diamino-6-(5-phospho-D-ribosylamino)pyrimidin-4(3H)-one. GTP + 4 H2O <=> Formate + 2,5-Diamino-6-(5-phospho-D-ribosylamino)pyrimidin-4(3H)-one + 2 Orthophosphate (R00425, EC 3.5.4.25). Catalysed by GTP cyclohydrolase II: SALB1_3100.
(2) 2,5-Diamino-6-(5-phospho-D-ribosylamino)pyrimidin-4(3H)-one => 5-Amino-6-(5'-phosphoribosylamino)uracil. 2,5-Diamino-6-(5-phospho-D-ribosylamino)pyrimidin-4(3H)-one + H2O <=> 5-Amino-6-(5'-phosphoribosylamino)uracil + Ammonia (R03459, EC 3.5.4.26). Catalysed by diaminohydroxyphosphoribosylaminopyrimidine deaminase / 5-amino-6-(5-phosphoribosylamino)uracil reductase: SALB1_3701, SALB1_3101.
(3) 5-Amino-6-(5'-phosphoribosylamino)uracil => 5-Amino-6-(5'-phospho-D-ribitylamino)uracil. 5-Amino-6-(5'-phospho-D-ribitylamino)uracil + NADP+ <=> 5-Amino-6-(5'-phosphoribosylamino)uracil + NADPH + H+ (R03458, EC 1.1.1.193). Catalysed by diaminohydroxyphosphoribosylaminopyrimidine deaminase / 5-amino-6-(5-phosphoribosylamino)uracil reductase: SALB1_3701, SALB1_3101.
(4) 5-Amino-6-(5'-phospho-D-ribitylamino)uracil => 5-Amino-6-(1-D-ribitylamino)uracil. Reaction R07280. No gene is listed for this step.
(5) New starting compound: D-Ribulose 5-phosphate => L-3,4-Dihydroxybutan-2-one 4-phosphate. D-Ribulose 5-phosphate <=> L-3,4-Dihydroxybutan-2-one 4-phosphate + Formate (R07281, EC 4.1.99.12). Catalysed by 3,4-dihydroxy 2-butanone 4-phosphate synthase: SALB1_0378.
(6) 5-Amino-6-(1-D-ribitylamino)uracil + L-3,4-Dihydroxybutan-2-one 4-phosphate => 6,7-Dimethyl-8-(D-ribityl)lumazine. 5-Amino-6-(1-D-ribitylamino)uracil + L-3,4-Dihydroxybutan-2-one 4-phosphate <=> 6,7-Dimethyl-8-(D-ribityl)lumazine + 2 H2O + Orthophosphate (R04457, EC 2.5.1.78). Catalysed by 6,7-dimethyl-8-ribityllumazine synthase: SALB1_3699.
(7) 6,7-Dimethyl-8-(D-ribityl)lumazine => Riboflavin. 2 6,7-Dimethyl-8-(D-ribityl)lumazine <=> Riboflavin + 5-Amino-6-(1-D-ribitylamino)uracil (R00066, EC 2.5.1.9). Catalysed by riboflavin synthase: SALB1_3700.
(8) Riboflavin => FMN. ATP + Riboflavin <=> ADP + FMN (R00549, EC 2.7.1.26). Catalysed by riboflavin kinase / FMN adenylyltransferase: SALB1_2817.
(9) FMN => FAD. ATP + FMN <=> Diphosphate + FAD (R00161, EC 2.7.7.2). Catalysed by riboflavin kinase / FMN adenylyltransferase: SALB1_2817.

[Further reactions]
Dimethylallyl diphosphate => Dimethylallyl phosphate. Dimethylallyl diphosphate + H2O <=> Dimethylallyl phosphate + Orthophosphate (R12896, EC 3.6.1.-). Catalysed by ADP-ribose diphosphatase: SALB1_1229.
Prenol => Dimethylallyl phosphate. Prenol + ATP <=> Dimethylallyl phosphate + ADP (R12897, EC 2.7.1.-). Catalysed by hydroxyethylthiazole kinase: SALB1_2008.

This pathway is Riboflavin metabolism - Salinisphaera sp. LB1.
KEGG pathway saln00740
Class: Metabolism > Metabolism of cofactors and vitamins
